Organism: Corynebacterium testudinoris. Proteins placed by automatic annotation (unreviewed entries).

Sub-pathway: CDP-diacylglycerol from sn-glycerol 3-phosphate
Step 3 of 3: phosphatidate cytidylyltransferase (EC 2.7.7.41). Genes: cdsA (CTEST_08245, A0A0G3H6T4)
  a 1,2-diacyl-sn-glycero-3-phosphate + CTP + H(+) = a CDP-1,2-diacyl-sn-glycerol + diphosphate [RHEA:16229]

Pathway: CDP-diacylglycerol biosynthesis (phospholipid metabolism) in Corynebacterium testudinoris.
